Organism: Fragaria vesca
Source: MapMan bin assignment (PLAZA 5.0)

Genes assigned to this bin (4):
FvH4_1g00350, FvH4_1g22510, FvH4_3g07270, FvH4_6g24920

MapMan bin: Amino acid metabolism > biosynthesis > aspartate family > aspartate-derived amino acids > isoleucine > acetolactate synthase complex > regulatory subunit
Identifier: 4.1.2.2.8.3.2
Parent bin: Amino acid metabolism > biosynthesis > aspartate family > aspartate-derived amino acids > isoleucine > acetolactate synthase complex
